MapMan bin: Chromatin organisation > nucleosome remodeling > ISWI chromatin remodeling complexes > ISWI-CRA complex > component ARID5
Species: Glycine max
Database: MapMan bin assignment (PLAZA 5.0)
Identifier: 12.4.2.3.2
Parent bin: Chromatin organisation > nucleosome remodeling > ISWI chromatin remodeling complexes > ISWI-CRA complex

Genes assigned to this bin (4):
- Glyma.07G045100
- LOC100775894 (AT-rich interactive domain-containing protein 4)
- LOC100808357 (AT-rich interactive domain-containing protein 4)
- LOC100816540 (AT-rich interactive domain-containing protein 4)
